Endocrine resistance - Acinonyx jubatus (cheetah)
KEGG pathway aju01522
Organism: Acinonyx jubatus (cheetah) (Eukaryotes > Animals > Mammals > Carnivora)
Derived from the reference map by orthology, which does not show that the pathway is active here.
Class: Human Diseases > Drug resistance: antineoplastic

Endocrine therapy is a key treatment strategy to control or eradicate hormone-responsive breast cancer. The most commonly used endocrine therapy agents are selective estrogen receptor modulators (SERMs, e.g. tamoxifen), estrogen synthesis inhibitors (e.g. aromatase inhibitors (AIs) such as anastrozole, letrozole, and exemestane), and selective estrogen receptor down-regulators (SERDs, e.g. fulvestrant). However, resistance to these agents has become a major clinical obstacle. Mechanisms of endocrine resistance include loss of ER-alpha expression, altered expression of coactivators or coregulators that play a critical role in ER-mediated gene transcription, ligand-independent growth factor signaling cascades that activate kinases and ER-phosphorylation, altered availability of active tamoxifen metabolites regulated by drug-metabolizing enzymes, such as CYP2D6, and deregulation of the cell cycle and apoptotic machinery.

## Interactions and regulation (reference wiring, genes placed by orthology)
- Key: -> activation, -| inhibition, => induced expression, =| repressed expression, --- binding, -+- dissociation, ..> indirect effect, -/- lost interaction, ... state change.
- Endoxifen -| ESR1/ESR2
- Fulvestrant (JAN/USP/INN) -| ESR1/ESR2
- Estradiol-17beta -/- ESR1/ESR2
- ESR1/ESR2 --- NCOA3/MED1/CARM1
- Estradiol-17beta -> GPER1
- GPER1 -> 106969924 [GNAS]/106969942 [GNAS]
- 106969924 [GNAS]/106969942 [GNAS] -> SRC; ADCY1 group (ADCY1, ADCY2, ADCY3, ADCY4, ADCY5, ADCY6, ADCY7, ADCY8, ADCY9)
- SRC -> MMP2/MMP9
- MMP2/MMP9 -> HBEGF
- HBEGF -> HBEGF
- HBEGF -> EGFR
- EGFR -> SHC1 group (SHC1, SHC2, SHC3, SHC4); PIK3CA group (PIK3CA, PIK3CB, PIK3CD, PIK3R2, PIK3R3, PIK3R1)
- SHC1 group -> GRB2
- GRB2 -> SOS1/SOS2
- SOS1/SOS2 -> HRAS/KRAS/NRAS
- HRAS/KRAS/NRAS -> ARAF/BRAF/RAF1
- ARAF/BRAF/RAF1 -> MAP2K1/MAP2K2 (phosphorylation)
- MAP2K1/MAP2K2 -> MAPK3/MAPK1 (phosphorylation)
- MAPK3/MAPK1 -> JUN; FOS (phosphorylation)
- PIK3CA group -> AKT3/AKT2/AKT1 (indirect effect)
- AKT3/AKT2/AKT1 -> MTOR (indirect effect)
- MTOR -> RPS6KB2/RPS6KB1
- RPS6KB2/RPS6KB1 -> NCOA3/MED1/CARM1; ESR1/ESR2; FOS/JUN/SP1 (phosphorylation)
- NCOA3/MED1/CARM1 --- FOS/JUN/SP1
- ADCY1 group -> 3',5'-Cyclic AMP
- 3',5'-Cyclic AMP -> PRKACB/PRKACA
- PRKACB/PRKACA -| ARAF/BRAF/RAF1 (phosphorylation)
- PRKACB/PRKACA -> ESR1/ESR2; NCOA3/MED1/CARM1; FOS/JUN/SP1; RPS6KB2/RPS6KB1 (phosphorylation)
- ESR1/ESR2 --- NCOR1
- IGF1 -> IGF1R
- IGF1R -> SHC1 group; PIK3CA group
- GPER1 --- PTK2; SRC
- PTK2 --- SRC
- PTK2 -> PIK3CA group
- Tamoxifen (INN) -> GPER1
- ERBB2 -> SHC1 group; PIK3CA group
- NCOA3/MED1/CARM1 --- SRC
- SRC -> ESR1/ESR2; NCOA3/MED1/CARM1; FOS/JUN/SP1 (phosphorylation)
- MAPK14 group (MAPK14, MAPK13, MAPK12, MAPK11) -> ESR1/ESR2; NCOA3/MED1/CARM1; FOS/JUN/SP1 (phosphorylation)
- JAG1/JAG2 -> NOTCH1 group (NOTCH1, NOTCH2, NOTCH3, NOTCH4)
- BCL2 -| BAX; BAD; BIK
- MAPK9/MAPK10/MAPK8 -> ESR1/ESR2; NCOA3/MED1/CARM1; FOS/JUN/SP1 (phosphorylation)
- MDM2 -| TP53
- TP53 -> 106986386 [CDKN2A]; CDKN2C; CDKN1A; CDKN1B
- CDKN1A -| CDK4
- CDK4 -| RB1
- RB1 -| E2F1/E2F2/E2F3
- 106986386 [CDKN2A] -| CDK4
- CDKN1B -| CDK4
- CDKN2C -| CDK4
- CCND1 -> CDK4

## Genes
- PIK3CA (106973880): phosphatidylinositol 4,5-bisphosphate 3-kinase catalytic subunit alpha isoform [K00922; EC 2.7.1.153]
- PIK3CB (106984265): phosphatidylinositol 4,5-bisphosphate 3-kinase catalytic subunit beta isoform isoform X1 [K00922; EC 2.7.1.153]
- PIK3CD (106984896): phosphatidylinositol 4,5-bisphosphate 3-kinase catalytic subunit delta isoform isoform X1 [K00922; EC 2.7.1.153]
- MMP2 (106973291): 72 kDa type IV collagenase [K01398; EC 3.4.24.24]
- MMP9 (106969010): matrix metalloproteinase-9 isoform X1 [K01403; EC 3.4.24.35]
- CDK4 (106975871): cyclin-dependent kinase 4 isoform X1 [K02089; EC 2.7.11.22]
- BAD (106981699): Bcl-2-antagonist of cell death [K02158]
- BAX (106988699): apoptosis regulator BAX [K02159]
- BCL2 (106985187): apoptosis regulator Bcl-2 [K02161]
- NOTCH1 (106989563): Notch 1 [K02599]
- PIK3R2 (106969150): phosphatidylinositol 3-kinase regulatory subunit beta [K02649]
- PIK3R3 (106973297): LOW QUALITY PROTEIN: phosphatidylinositol 3-kinase regulatory subunit gamma [K02649]
- PIK3R1 (106976917): phosphatidylinositol 3-kinase regulatory subunit alpha isoform X2 [K02649]
- HRAS (106987957): GTPase HRas isoform X1 [K02833]
- SOS1 (106978987): son of sevenless [K03099]
- SOS2 (106989073): son of sevenless [K03099]
- GPER1 (106966520): G-protein coupled estrogen receptor 1 [K04246]
- PRKACB (106973352): cAMP-dependent protein kinase catalytic subunit beta isoform X1 [K04345; EC 2.7.11.11]
- PRKACA (106985791): cAMP-dependent protein kinase catalytic subunit alpha isoform X1 [K04345; EC 2.7.11.11]
- EGFR (106976977): epidermal growth factor receptor isoform X1 [K04361; EC 2.7.10.1]
- GRB2 (106987795): growth factor receptor-bound protein 2 isoform X1 [K04364]
- BRAF (106970441): serine/threonine-protein kinase B-raf isoform X1 [K04365; EC 2.7.11.1]
- RAF1 (106977129): RAF proto-oncogene serine/threonine-protein kinase isoform X1 [K04366; EC 2.7.11.1]
- MAP2K1 (106980282): dual specificity mitogen-activated protein kinase kinase 1 isoform X2 [K04368; EC 2.7.12.2]
- MAP2K2 (106975474): dual specificity mitogen-activated protein kinase kinase 2 [K04369; EC 2.7.12.2]
- MAPK3 (106969232): mitogen-activated protein kinase 3 isoform X2 [K04371; EC 2.7.11.24]
- MAPK1 (106990008): mitogen-activated protein kinase 1 [K04371; EC 2.7.11.24]
- FOS (106974355): protein c-Fos [K04379]
- MAPK9 (106969894): mitogen-activated protein kinase 9 isoform X1 [K04440; EC 2.7.11.24]
- MAPK10 (106970668): mitogen-activated protein kinase 10 isoform X3 [K04440; EC 2.7.11.24]
- MAPK8 (106989581): mitogen-activated protein kinase 8 isoform X1 [K04440; EC 2.7.11.24]
- MAPK14 (106972759): mitogen-activated protein kinase 14 isoform X1 [K04441; EC 2.7.11.24]
- MAPK13 (106972806): mitogen-activated protein kinase 13 isoform X1 [K04441; EC 2.7.11.24]
- MAPK12 (106987636): mitogen-activated protein kinase 12 isoform X1 [K04441; EC 2.7.11.24]
- MAPK11 (106987637): mitogen-activated protein kinase 11 isoform X1 [K04441; EC 2.7.11.24]
- JUN (106974986): transcription factor AP-1 [K04448]
- TP53 (106972437): tumor protein p53 [K04451]
- AKT3 (106975558): RAC-gamma serine/threonine-protein kinase isoform X2 [K04456; EC 2.7.11.1]
- AKT2 (106979622): RAC-beta serine/threonine-protein kinase isoform X1 [K04456; EC 2.7.11.1]
- AKT1 (106985046): RAC-alpha serine/threonine-protein kinase [K04456; EC 2.7.11.1]
- CCND1 (106971167): G1/S-specific cyclin-D1 [K04503]
- 106969924: neuroendocrine secretory protein 55 [K04632]
- 106969942: guanine nucleotide-binding protein G(s) subunit alpha isoform X1 [K04632]
- NCOR1 (106981419): nuclear receptor co-repressor 1 [K04650]
- SP1 (106983094): transcription factor Sp1 [K04684]
- RPS6KB2 (106971103): ribosomal protein S6 kinase beta-2 [K04688; EC 2.7.11.1]
- RPS6KB1 (106972702): ribosomal protein S6 kinase beta-1 isoform X2 [K04688; EC 2.7.11.1]
- ERBB2 (106980462): receptor tyrosine-protein kinase erbB-2 isoform X1 [K05083; EC 2.7.10.1]
- IGF1R (106975144): insulin-like growth factor 1 receptor isoform X1 [K05087; EC 2.7.10.1]
- IGF1 (106971906): insulin-like growth factor 1 [K05459]
- ABCB11 (106970313): bile salt export pump isoform X1 [K05664]
- SRC (106974507): proto-oncogene tyrosine-protein kinase Src isoform X1 [K05704; EC 2.7.10.2]
- PTK2 (106984404): focal adhesion kinase 1 isoform X6 [K05725; EC 2.7.10.2]
- CARM1 (106983918): histone-arginine methyltransferase CARM1 isoform X2 [K05931; EC 2.1.1.319]
- JAG1 (106983335): protein jagged-1 [K06052]
- SHC1 (106988382): SHC-transforming protein 1 isoform X1 [K06279]
- RB1 (106971960): retinoblastoma-associated protein isoform X1 [K06618]
- E2F3 (106987605): transcription factor E2F3 isoform X3 [K06620]
- 106986386: cyclin-dependent kinase inhibitor 2A-like [K06621]
- CDKN2C (106973704): cyclin-dependent kinase 4 inhibitor C [K06622]
- CDKN1B (106965649): cyclin-dependent kinase inhibitor 1B [K06624]
- CDKN1A (106972797): cyclin-dependent kinase inhibitor 1 [K06625]
- MDM2 (106966348): E3 ubiquitin-protein ligase Mdm2 isoform X3 [K06643; EC 2.3.2.27]
- MTOR (106984907): serine/threonine-protein kinase mTOR isoform X2 [K07203; EC 2.7.11.1]
- KRAS (106968778): GTPase KRas isoform X1 [K07827]
- NRAS (106969596): GTPase NRas [K07828]
- ADCY1 (106968223): adenylate cyclase type 1 [K08041; EC 4.6.1.1]
- ADCY2 (106971248): adenylate cyclase type 2 isoform X1 [K08042; EC 4.6.1.1]
- ADCY3 (106989109): adenylate cyclase type 3 isoform X1 [K08043; EC 4.6.1.1]
- ADCY4 (106987869): adenylate cyclase type 4 isoform X5 [K08044; EC 4.6.1.1]
- ADCY5 (106984082): adenylate cyclase type 5 isoform X1 [K08045; EC 4.6.1.1]
- ADCY6 (106969297): adenylate cyclase type 6 isoform X1 [K08046; EC 4.6.1.1]
- ADCY7 (106985835): adenylate cyclase type 7 isoform X4 [K08047; EC 4.6.1.1]
- ADCY8 (106976879): adenylate cyclase type 8 isoform X1 [K08048; EC 4.6.1.1]
- ADCY9 (106978803): adenylate cyclase type 9 [K08049; EC 4.6.1.1]
- HBEGF (106968439): proheparin-binding EGF-like growth factor [K08523]
- ESR1 (106976266): estrogen receptor isoform X1 [K08550]
- ESR2 (106971325): estrogen receptor beta [K08551]
- ARAF (106972677): serine/threonine-protein kinase A-Raf isoform X1 [K08845; EC 2.7.11.1]
- E2F2 (106977597): transcription factor E2F2 [K09389]
- NCOA3 (106968987): nuclear receptor coactivator 3 isoform X1 [K11256; EC 2.3.1.48]
- MED1 (106980530): mediator of RNA polymerase II transcription subunit 1 isoform X1 [K15144]
- SHC2 (106978092): SHC-transforming protein 2 isoform X1 [K17447]
- SHC3 (106987970): SHC-transforming protein 3 [K17448]
- SHC4 (106967221): SHC-transforming protein 4 isoform X1 [K17449]
- E2F1 (106974609): transcription factor E2F1 isoform X2 [K17454]
- BIK (106967278): Bcl-2-interacting killer [K18452]
- NOTCH2 (106978507): Notch 2 [K20994]
- NOTCH3 (106982902): neurogenic locus notch homolog protein 3 [K20995]
- NOTCH4 (106983489): Notch 4 [K20996]
- JAG2 (106985950): jagged-2 [K21635]

## Related pathways
- Drug metabolism - cytochrome P450; MAPK signaling pathway; cAMP signaling pathway; Cell cycle; PI3K-Akt signaling pathway; Apoptosis; Notch signaling pathway; Ovarian steroidogenesis
